Epstein-Barr virus infection - Meriones unguiculatus (Mongolian gerbil)
KEGG pathway mun05169
Organism: Meriones unguiculatus (Mongolian gerbil) (Eukaryotes > Animals > Mammals > Rodents)
Genes are placed on KEGG's reference pathway by orthology. The organism may not use every step.
Class: Human Diseases > Infectious disease: viral

Epstein-Barr virus (EBV) is a gamma-herpes virus that widely infects human populations predominantly at an early age but remains mostly asymptomatic. EBV has been linked to a wide spectrum of human malignancies, including nasopharyngeal carcinoma and other hematologic cancers, like Hodgkin's lymphoma, Burkitt's lymphoma (BL), B-cell immunoblastic lymphoma in HIV patients, and posttransplant-associated lymphoproliferative diseases.  EBV has the unique ability to establish life-long latent infection in primary human B lymphocytes. During latent infection, EBV expresses a small subset of genes, including 6 nuclear antigens (EBNA-1, -2, -3A, -3B, -3C, and -LP), 3 latent membrane proteins (LMP-1, -2A, and -2B), 2 small noncoding RNAs (EBER-1 and 2). On the basis of these latent gene expression, three different latency patterns associated with the types of cancers are recognized.

Interactions and regulation (reference wiring, genes placed by orthology):
* Key: -> activation, -| inhibition, => induced expression, =| repressed expression, --- binding, -+- dissociation, ..> indirect effect, -/- lost interaction, ... state change.
* Tlr2 -> Myd88
* Myd88 -> Irak4/Irak1
* Irak4/Irak1 -> Tab1/Tab2
* Nfkb1/Rela -+- Nfkbib/Nfkbia/Nfkbie
* Nfkb1/Rela => Tnf; Il6
* Fas -> Fadd
* Fadd -> Casp8
* Casp8 -> Casp3; Bid
* Bid -> Bax/Bak1
* Bax/Bak1 -> 110545164 [CYC] group (110545164 [CYC], 110549868 [CYC], 110552819 [CYC], 110555979 [CYC], 110559601 [CYC], 110563439 [CYC]) (indirect effect)
* 110545164 [CYC] group -> Apaf1
* Apaf1 -> Casp9
* Casp9 -> Casp3
* Mavs -> the complex of Traf6 + Map3k7 + Tab1/Tab2; Traf3
* the complex of Traf6 + Map3k7 + Tab1/Tab2 -> Chuk group (Chuk, Ikbkb, Ikbkg, 110544653 [IKBKA]) (phosphorylation)
* Chuk group phosphorylates Nfkbib/Nfkbia/Nfkbie
* Traf3 -> the complex of Tbk1 + Ikbke
* the complex of Tbk1 + Ikbke -> Irf7; Irf3 (phosphorylation)
* Irf3 => 110543198 [IFNA] group (110543198 [IFNA], 110543200 [IFNA], 110544130 [IFNA], 110544619 [IFNA], 110544870 [IFNA], 132646742 [IFNA], 132646744 [IFNA], 132646745 [IFNA], 132646746 [IFNA], 132646775 [IFNA]); Ifnb1
* Irf7 => 110543198 [IFNA] group; Ifnb1
* Ifnb1 group (Ifnb1, 110543198 [IFNA], 110543200 [IFNA], 110544130 [IFNA], 110544619 [IFNA], 110544870 [IFNA], 132646742 [IFNA], 132646744 [IFNA], 132646745 [IFNA], 132646746 [IFNA], 132646775 [IFNA]) -> Ifnar1/Ifnar2
* Ifnar1/Ifnar2 -> Jak1; Tyk2
* Jak1 -> the complex of Stat1 + Stat2 + Irf9
* the complex of Stat1 + Stat2 + Irf9 => 110546395 [OAS] group (110546395 [OAS], 110546404 [OAS], 110546405 [OAS], 132653700 [OAS]); Irf7; Cxcl10; Isg15
* Tyk2 -> the complex of Stat1 + Stat2 + Irf9
* the complex of Tap1/Tap2 + Tapbp --- the complex of Pdia3 + Calr/110563573 [CALR]
* the complex of Pdia3 + Calr/110563573 [CALR] --- 110543095 [MHC1] group (110543095 [MHC1], 110543171 [MHC1], 110543428 [MHC1], 110544579 [MHC1], 110557135 [MHC1], 110557144 [MHC1], 110557146 [MHC1], 110562341 [MHC1], 110563045 [MHC1], 110563046 [MHC1], 110563052 [MHC1], 132648276 [MHC1], 132648299 [MHC1])
* 110543095 [MHC1] group --- B2m
* the complex of Sin3a + Sap30l/Sap30 + Cirsr + Ncor2 + Hdac1/Hdac2 -| Rbpj/Rbpjl
* Rbpj/Rbpjl => Hes1; Runx3; Myc
* Usp7 -> Tp53
* Tp53 => Cdkn1a; Gadd45b/Gadd45a/Gadd45g; Bax; Bak1; Ddb2; Polk
* Traf3/Traf5 -> Pik3cb group (Pik3cb, Pik3ca, Pik3cd, Pik3r2, Pik3r1, Pik3r3); Map3k14 (indirect effect)
* Map3k14 -> Chuk/110544653 [IKBKA] (phosphorylation)
* Chuk/110544653 [IKBKA] -> Relb/Nfkb2 (phosphorylation)
* Relb/Nfkb2 => Entpd1/Entpd8/Entpd3; Cd40; Cd44; Itgal; Icam1; Vim; Tnfaip3; Bcl2
* Pik3cb group -> Phosphatidylinositol-3,4,5-trisphosphate
* Phosphatidylinositol-3,4,5-trisphosphate -> Akt2/Akt1/Akt3
* Nfkb1/Rela => Entpd1/Entpd8/Entpd3; Cd40; Cd44; Itgal; Icam1; Vim; Tnfaip3; Bcl2
* Mdm2 -| Tp53 (ubiquitination)
* Tradd -> Map3k14 (indirect effect)
* Tradd -> the complex of Traf6 + Tab1/Tab2 + Map3k7; the complex of Traf2 + Ripk1
* the complex of Traf2 + Ripk1 -> Map2k3/Map2k6
* Map2k3/Map2k6 -> Mapk14 group (Mapk14, Mapk13, Mapk12, Mapk11) (phosphorylation)
* Mapk14 group -> Jun (phosphorylation)
* Jun => Entpd1/Entpd8/Entpd3; Cd40; Cd44; Itgal; Icam1; Vim; Tnfaip3; Bcl2
* Map3k7 -> Chuk group; Map2k4/Map2k7 (phosphorylation)
* Map2k4/Map2k7 -> Mapk8/Mapk9/Mapk10 (phosphorylation)
* Mapk8/Mapk9/Mapk10 -> Jun (phosphorylation)
* Nedd4 -| Lyn; Syk (ubiquitination)
* Syk -> Pik3cb group
* Pik3cb group -> Rac1
* Lyn -> Pik3cb group
* Jak3 -> the complex of Stat1 + Stat3
* Skp2 -| Cdkn1b (ubiquitination)
* Cdkn1b -| the complex of Cdk4/Cdk6 + Ccnd1/Ccnd2/Ccnd3; the complex of Cdk2 + Ccna1 group (Ccna1, Ccna2, Ccne1, Ccne2)
* the complex of Cdk2 + Ccna1 group phosphorylates Rb1
* Rb1 -+- E2f1/E2f2/E2f3
* the complex of Cdk4/Cdk6 + Ccnd1/Ccnd2/Ccnd3 phosphorylates Rb1
* Cdkn1a -| the complex of Cdk4/Cdk6 + Ccnd1/Ccnd2/Ccnd3; the complex of Cdk2 + Ccna1 group
* Skp2 -> Rb1 (ubiquitination)
* Lyn -> the complex of Btk + Blnk
* Lyn -> Lyn (indirect effect)
* the complex of Btk + Blnk -> Plcg2
* Plcg2 -> D-myo-Inositol 1,4,5-trisphosphate
* Syk -> the complex of Btk + Blnk
* Syk -> Syk (indirect effect)

Genes:
* Pik3cb (110548394): phosphatidylinositol 4,5-bisphosphate 3-kinase catalytic subunit beta isoform isoform X1 [K00922; EC 2.7.1.153]
* Pik3ca (110556252): phosphatidylinositol 4,5-bisphosphate 3-kinase catalytic subunit alpha isoform [K00922; EC 2.7.1.153]
* Pik3cd (110565112): phosphatidylinositol 4,5-bisphosphate 3-kinase catalytic subunit delta isoform isoform X1 [K00922; EC 2.7.1.153]
* Entpd1 (110546327): ectonucleoside triphosphate diphosphohydrolase 1 isoform X2 [K01510; EC 3.6.1.5]
* Entpd8 (110557023): ectonucleoside triphosphate diphosphohydrolase 8 [K01510; EC 3.6.1.5]
* Entpd3 (110566250): ectonucleoside triphosphate diphosphohydrolase 3 isoform X1 [K01510; EC 3.6.1.5]
* Apaf1 (110541243): apoptotic protease-activating factor 1 isoform X1 [K02084]
* Cdk4 (110561245): cyclin-dependent kinase 4 [K02089; EC 2.7.11.22]
* Cdk6 (110558380): cyclin-dependent kinase 6 [K02091; EC 2.7.11.22]
* Bax (110560658): apoptosis regulator BAX isoform X1 [K02159]
* Bcl2 (110557800): apoptosis regulator Bcl-2 [K02161]
* Casp3 (132653623): caspase-3 isoform X1 [K02187; EC 3.4.22.56]
* Cdk2 (110559398): cyclin-dependent kinase 2 isoform X1 [K02206; EC 2.7.11.22]
* Fadd (110546885): FAS-associated death domain protein [K02373]
* Nfkb1 (110558602): nuclear factor NF-kappa-B p105 subunit isoform X2 [K02580]
* Nfkbib (110552558): NF-kappa-B inhibitor beta isoform X1 [K02581]
* Pik3r2 (110549145): phosphatidylinositol 3-kinase regulatory subunit beta [K02649]
* Pik3r1 (110553683): phosphatidylinositol 3-kinase regulatory subunit alpha isoform X1 [K02649]
* Pik3r3 (110563512): phosphatidylinositol 3-kinase regulatory subunit gamma isoform X1 [K02649]
* Ripk1 (110561376): receptor-interacting serine/threonine-protein kinase 1 isoform X1 [K02861; EC 2.7.11.1]
* Psmd2 (110549381): 26S proteasome non-ATPase regulatory subunit 2 [K03028]
* Psmd4 (110555092): 26S proteasome non-ATPase regulatory subunit 4 isoform X1 [K03029]
* Psmd14 (110539381): 26S proteasome non-ATPase regulatory subunit 14 isoform X1 [K03030]
* Psmd8 (110552552): 26S proteasome non-ATPase regulatory subunit 8 [K03031]
* Psmd1 (110556119): 26S proteasome non-ATPase regulatory subunit 1 [K03032]
* Psmd3 (110558494): 26S proteasome non-ATPase regulatory subunit 3 [K03033]
* Psmd12 (110550666): 26S proteasome non-ATPase regulatory subunit 12 [K03035]
* Psmd11 (110545092): 26S proteasome non-ATPase regulatory subunit 11 [K03036]
* Psmd6 (110557703): 26S proteasome non-ATPase regulatory subunit 6 [K03037]
* Psmd7 (110546186): 26S proteasome non-ATPase regulatory subunit 7 [K03038]
* Psmd13 (110553898): 26S proteasome non-ATPase regulatory subunit 13 [K03039]
* Psmc2 (110554806): 26S proteasome regulatory subunit 7 [K03061]
* Psmc1 (110560664): 26S proteasome regulatory subunit 4 [K03062]
* Psmc4 (110563272): 26S proteasome regulatory subunit 6B [K03063]
* Psmc6 (110552217): 26S proteasome regulatory subunit 10B [K03064]
* Psmc3 (110550750): 26S proteasome regulatory subunit 6A isoform X1 [K03065]
* Psmc5 (110547029): 26S proteasome regulatory subunit 8 isoform X1 [K03066]
* Tnf (110560136): LOW QUALITY PROTEIN: tumor necrosis factor [K03156]
* Cd40 (110549441): tumor necrosis factor receptor superfamily member 5 isoform X1 [K03160]
* Tradd (110545551): tumor necrosis factor receptor type 1-associated DEATH domain protein [K03171]
* Traf2 (110557003): TNF receptor-associated factor 2 isoform X1 [K03173; EC 2.3.2.27]
* Traf3 (110553240): TNF receptor-associated factor 3 isoform X1 [K03174]
* Traf6 (110557497): TNF receptor-associated factor 6 [K03175; EC 2.3.2.27]
* Polk (110563772): DNA polymerase kappa isoform X1 [K03511; EC 2.7.7.7]
* Skp2 (110566051): S-phase kinase-associated protein 2 isoform X1 [K03875]
* Myc (110560064): myc proto-oncogene protein [K04377]
* Fas (110561521): tumor necrosis factor receptor superfamily member 6 isoform X1 [K04390]
* Rac1 (110557417): ras-related C3 botulinum toxin substrate 1 isoform X1 [K04392]
* Casp8 (110557662): caspase-8 isoform X1 [K04398; EC 3.4.22.61]
* Casp9 (110545060): caspase-9 isoform X1 [K04399; EC 3.4.22.62]
* Gadd45b (110555604): growth arrest and DNA damage-inducible protein GADD45 beta [K04402]
* Gadd45a (110558423): growth arrest and DNA damage-inducible protein GADD45 alpha isoform X2 [K04402]
* Gadd45g (110559073): growth arrest and DNA damage-inducible protein GADD45 gamma [K04402]
* Tab1 (110557813): TGF-beta-activated kinase 1 and MAP3K7-binding protein 1 [K04403]
* Tab2 (110540621): TGF-beta-activated kinase 1 and MAP3K7-binding protein 2 isoform X1 [K04404]
* Map3k7 (110565808): mitogen-activated protein kinase kinase kinase 7 isoform X1 [K04427; EC 2.7.11.25]
* Map2k4 (110552225): dual specificity mitogen-activated protein kinase kinase 4 isoform X1 [K04430; EC 2.7.12.2]
* Map2k7 (132650544): LOW QUALITY PROTEIN: dual specificity mitogen-activated protein kinase kinase 7 [K04431; EC 2.7.12.2]
* Map2k3 (110561677): dual specificity mitogen-activated protein kinase kinase 3 isoform X2 [K04432; EC 2.7.12.2]
* Map2k6 (110563015): dual specificity mitogen-activated protein kinase kinase 6 isoform X1 [K04433; EC 2.7.12.2]
* Mapk8 (110552285): mitogen-activated protein kinase 8 isoform X1 [K04440; EC 2.7.11.24]
* Mapk9 (110557386): mitogen-activated protein kinase 9 isoform X1 [K04440; EC 2.7.11.24]
* Mapk10 (110562875): mitogen-activated protein kinase 10 isoform X1 [K04440; EC 2.7.11.24]
* Mapk14 (110546562): mitogen-activated protein kinase 14 isoform X1 [K04441; EC 2.7.11.24]
* Mapk13 (110546585): mitogen-activated protein kinase 13 [K04441; EC 2.7.11.24]
* Mapk12 (110549673): mitogen-activated protein kinase 12 [K04441; EC 2.7.11.24]
* Mapk11 (110549680): mitogen-activated protein kinase 11 isoform X1 [K04441; EC 2.7.11.24]
* Jun (110559727): transcription factor Jun [K04448]
* Tp53 (110555127): cellular tumor antigen p53 isoform X1 [K04451]
* Akt2 (110556719): RAC-beta serine/threonine-protein kinase isoform X1 [K04456; EC 2.7.11.1]
* Akt1 (110558966): RAC-alpha serine/threonine-protein kinase [K04456; EC 2.7.11.1]
* Akt3 (110564898): RAC-gamma serine/threonine-protein kinase isoform X1 [K04456; EC 2.7.11.1]
* Map3k14 (110545661): mitogen-activated protein kinase kinase kinase 14 [K04466; EC 2.7.11.25]
* 110544653: LOW QUALITY PROTEIN: inhibitor of nuclear factor kappa-B kinase subunit alpha-like [K04467; EC 2.7.11.10]
* Chuk (110552966): inhibitor of nuclear factor kappa-B kinase subunit alpha isoform X1 [K04467; EC 2.7.11.10]
* Nfkb2 (110556458): nuclear factor NF-kappa-B p100 subunit isoform X1 [K04469]
* Ccnd1 (110546940): G1/S-specific cyclin-D1 isoform X2 [K04503]
* Stat3 (110550916): signal transducer and activator of transcription 3 isoform X1 [K04692]
* Irf9 (110556519): interferon regulatory factor 9 isoform X1 [K04693]
* Bid (110546065): BH3-interacting domain death agonist isoform X2 [K04726]
* Myd88 (110555059): myeloid differentiation primary response protein MyD88 isoform X1 [K04729]
* Irak1 (110566945): interleukin-1 receptor-associated kinase 1 isoform X1 [K04730; EC 2.7.11.1]
* Irak4 (110563636): interleukin-1 receptor-associated kinase 4 isoform X1 [K04733; EC 2.7.11.1]
* Nfkbia (110562401): NF-kappa-B inhibitor alpha [K04734]
* Rela (110549347): transcription factor p65 isoform X1 [K04735]
* Ifnar1 (110541917): interferon alpha/beta receptor 1 isoform X1 [K05130]
* Ifnar2 (110541888): interferon alpha/beta receptor 2 [K05131]
* Il6 (110539463): interleukin-6 [K05405]
* Tbk1 (110549049): serine/threonine-protein kinase TBK1 [K05410; EC 2.7.11.10]
* Irf3 (110546826): interferon regulatory factor 3 isoform X1 [K05411]
* 110543198: interferon alpha [K05414]
* 110543200: interferon alpha [K05414]
* 110544130: interferon alpha [K05414]
* 110544619: interferon alpha [K05414]
* 110544870: interferon alpha-2-like [K05414]
* 132646742: interferon alpha [K05414]
* 132646744: interferon alpha [K05414]
* 132646745: interferon alpha [K05414]
* 132646746: interferon alpha [K05414]
* 132646775: interferon alpha [K05414]
* Ifnb1 (110541303): interferon beta [K05415]
* Tap1 (110543126): antigen peptide transporter 1 isoform X1 [K05653; EC 7.4.2.14]
* Tap2 (110543246): antigen peptide transporter 2 [K05654; EC 7.4.2.14]
* Itgal (110548001): integrin alpha-L isoform X1 [K05718]
* Lyn (110541812): tyrosine-protein kinase Lyn isoform X1 [K05854; EC 2.7.10.2]
* Syk (110552352): tyrosine-protein kinase SYK isoform X1 [K05855; EC 2.7.10.2]
* Plcg2 (110550263): 1-phosphatidylinositol 4,5-bisphosphate phosphodiesterase gamma-2 [K05859; EC 3.1.4.11]
* Nfkbie (110555836): NF-kappa-B inhibitor epsilon isoform X1 [K05872]
* Rbpj (110552767): recombining binding protein suppressor of hairless isoform X1 [K06053]
* Rbpjl (110563390): recombining binding protein suppressor of hairless-like protein isoform X2 [K06053]
* Hes1 (110552510): transcription factor HES-1 [K06054]
* Snw1 (110558399): SNW domain-containing protein 1 isoform X1 [K06063]
* Ncor2 (110554562): nuclear receptor corepressor 2 isoform X1 [K06065]
* Cirsr (110556266): corepressor interacting with RBPJ 1 [K06066]
* Hdac1 (110548554): histone deacetylase 1 isoform X2 [K06067; EC 3.5.1.98]
* Hdac2 (110549889): histone deacetylase 2 [K06067; EC 3.5.1.98]
* Cd44 (110542659): CD44 antigen isoform X1 [K06256]
* 110549118: T-cell surface glycoprotein CD3 delta chain [K06450]
* 110549111: T-cell surface glycoprotein CD3 epsilon chain [K06451]
* 110549119: T-cell surface glycoprotein CD3 gamma chain [K06452]
* Cd247 (110562425): T-cell surface glycoprotein CD3 zeta chain isoform X1 [K06453]
* Cd19 (110548014): B-lymphocyte antigen CD19 isoform X1 [K06465]
* Icam1 (110555772): intercellular adhesion molecule 1 isoform X1 [K06490]
* Rb1 (110553592): retinoblastoma-associated protein [K06618]
* E2f3 (110561800): transcription factor E2F3 isoform X3 [K06620]
* Cdkn1b (110551008): cyclin-dependent kinase inhibitor 1B [K06624]
* Cdkn1a (110546586): cyclin-dependent kinase inhibitor 1 isoform X2 [K06625]
* Ccne1 (110545702): G1/S-specific cyclin-E1 [K06626]
* Ccne2 (110561277): G1/S-specific cyclin-E2 isoform X1 [K06626]
* Ccna1 (110554919): cyclin-A1 [K06627]
* Ccna2 (110559633): cyclin-A2 isoform X1 [K06627]
* Mdm2 (110562241): E3 ubiquitin-protein ligase Mdm2 isoform X2 [K06643; EC 2.3.2.27]
* Adrm1 (110554017): proteasomal ubiquitin receptor ADRM1 [K06691]
* 110543095: MHC class I antigen [K06751]
* 110543171: MHC class I antigen [K06751]
* 110543428: MHC class I antigen [K06751]
* 110544579: MHC class I antigen [K06751]
* 110557135: MHC class I antigen [K06751]
* 110557144: MHC class I antigen [K06751]
* 110557146: MHC class I antigen [K06751]
* 110562341: MHC class I antigen [K06751]
* 110563045: MHC class I antigen [K06751]
* 110563046: MHC class I antigen [K06751]
* 110563052: MHC class I antigen [K06751]
* 132648276: MHC class I antigen [K06751]
* 132648299: MHC class I antigen [K06751]
* 110542965: MHC class II antigen [K06752]
* 110543034: MHC class II antigen [K06752]
* 110543060: MHC class II antigen [K06752]
* 110543088: MHC class II antigen [K06752]
* 110543117: MHC class II antigen [K06752]
* 110543181: MHC class II antigen [K06752]
* 110543223: MHC class II antigen [K06752]
* 110543234: MHC class II antigen [K06752]
* 110543301: MHC class II antigen [K06752]
* 110543331: MHC class II antigen [K06752]
* 110544088: MHC class II antigen [K06752]
* Ikbkb (110556613): inhibitor of nuclear factor kappa-B kinase subunit beta isoform X1 [K07209; EC 2.7.11.10]
* Ikbkg (110562528): NF-kappa-B essential modulator isoform X3 [K07210]
* Ikbke (110550327): LOW QUALITY PROTEIN: inhibitor of nuclear factor kappa-B kinase subunit epsilon [K07211; EC 2.7.11.10]
* Btk (110541656): tyrosine-protein kinase BTK [K07370; EC 2.7.10.2]
* Blnk (110546295): B-cell linker protein [K07371]
* Vim (110540832): vimentin [K07606]
* B2m (110553258): beta-2-microglobulin [K08055]
* Pdia3 (110556211): protein disulfide-isomerase A3 [K08056; EC 5.3.4.1]
* Calr (110545829): calreticulin [K08057]
* 110563573: calreticulin-like [K08057]
* Tapbp (110543537): tapasin [K08058]
* 110545164: cytochrome c [K08738]
* 110549868: cytochrome c [K08738]
* 110552819: cytochrome c [K08738]
* 110555979: cytochrome c [K08738]
* 110559601: cytochrome c [K08738]
* 110563439: cytochrome c [K08738]
* Relb (110551541): transcription factor RelB isoform X2 [K09253]
* Runx3 (110564924): runt-related transcription factor 3 [K09279]
* E2f2 (110545385): transcription factor E2F2 [K09389]
* Irf7 (110553918): interferon regulatory factor 7 isoform X1 [K09447]
* Traf5 (110566223): TNF receptor-associated factor 5 isoform X1 [K09849]
* Ddb2 (110550733): DNA damage-binding protein 2 [K10140]
* Ccnd2 (110548628): G1/S-specific cyclin-D2 [K10151]
* Ccnd3 (110550225): G1/S-specific cyclin-D3 [K10152]
* Tlr2 (110541773): toll-like receptor 2 [K10159]
* Nedd4 (110549134): E3 ubiquitin-protein ligase NEDD4 isoform X4 [K10591; EC 2.3.2.26]
* Sem1 (110549271): 26S proteasome complex subunit SEM1 [K10881]
* Jak1 (110555551): tyrosine-protein kinase JAK1 [K11217; EC 2.7.10.2]
* Jak3 (110549202): tyrosine-protein kinase JAK3 [K11218; EC 2.7.10.2]
* Tyk2 (110555765): non-receptor tyrosine-protein kinase TYK2 isoform X1 [K11219; EC 2.7.10.2]
* Stat1 (110552020): signal transducer and activator of transcription 1-alpha/beta isoform X1 [K11220]
* Stat2 (110559388): signal transducer and activator of transcription 2 isoform X1 [K11221]
* Sin3a (110546618): paired amphipathic helix protein Sin3a isoform X1 [K11644]
* Usp7 (110553202): ubiquitin carboxyl-terminal hydrolase 7 isoform X1 [K11838; EC 3.4.19.12]
* Tnfaip3 (110566369): tumor necrosis factor alpha-induced protein 3 isoform X1 [K11859; EC 3.4.19.12]
* Isg15 (110560368): ubiquitin-like protein ISG15 [K12159]
* Mavs (110559626): mitochondrial antiviral-signaling protein [K12648]
* Cxcl10 (110556239): C-X-C motif chemokine 10 [K12671]
* Bak1 (110543676): bcl-2 homologous antagonist/killer isoform X1 [K14021]
* 110546395: 2'-5'-oligoadenylate synthase 1A isoform X1 [K14216; EC 2.7.7.84]
* 110546404: 2'-5'-oligoadenylate synthase 3 isoform X2 [K14216; EC 2.7.7.84]
* 110546405: 2'-5'-oligoadenylate synthase 2-like [K14216; EC 2.7.7.84]
* 132653700: 2'-5'-oligoadenylate synthase 1A-like [K14216; EC 2.7.7.84]
* Bcl2l11 (110559284): bcl-2-like protein 11 isoform X1 [K16341]
* E2f1 (110554547): transcription factor E2F1 isoform X1 [K17454]
* Sap30l (110551753): histone deacetylase complex subunit SAP30 [K19202]
* Sap30 (110555076): histone deacetylase complex subunit SAP30 [K19202]
* Tapbpl (110548564): tapasin-related protein [K28445]
